Organism: Eragrostis curvula
Source: MapMan bin assignment (PLAZA 5.0)

Genes assigned to this bin (4):
EJB05_03971, EJB05_11736, EJB05_33989, EJB05_34000

MapMan bin: Vesicle trafficking > exocytic trafficking > Exocyst complex > component EXO84
Identifier: 22.5.1.8
Parent bin: Vesicle trafficking > exocytic trafficking > Exocyst complex
